One subsystem of AGORA2 Roseburia faecis ERR2221408, a genome-scale metabolic model of Roseburia faecis ERR2221408, version 2.01: 10 reactions and 5 genes.

- Acetyl-CoA + Butanoyl-CoA ⇌ 3-Oxohexanoyl-CoA + CoA in the cytosol. acetyl-CoA C-acyltransferase (butanoyl-CoA) (r) (EC 2.3.1.16), encoded by ERR2221408.contigs.RAST.CDS.2859 or ERR2221408.contigs.RAST.CDS.2859.
- Acetyl-CoA + Hexanoyl-CoA (n-C6:0CoA) ⇌ 3-Oxooctanoyl-CoA + CoA in the cytosol. acetyl-CoA C-acyltransferase (hexanoyl-CoA) (r) (EC 2.3.1.16), encoded by ERR2221408.contigs.RAST.CDS.2859.
- Acetyl-CoA + Octanoyl-CoA (n-C8:0CoA) ⇌ 3-Oxodecanoyl-CoA + CoA in the cytosol. acetyl-CoA C-acyltransferase (octanoyl-CoA) (r) (EC 2.3.1.16), encoded by ERR2221408.contigs.RAST.CDS.2859.
- Acetyl-CoA + Decanoyl-CoA (n-C10:0CoA) ⇌ 3-Oxododecanoyl-CoA + CoA in the cytosol. acetyl-CoA C-acyltransferase (decanoyl-CoA) (r) (EC 2.3.1.16), encoded by ERR2221408.contigs.RAST.CDS.2859.
- Acetyl-CoA + Dodecanoyl-CoA (n-C12:0CoA) ⇌ 3-Oxotetradecanoyl-CoA + CoA in the cytosol. acetyl-CoA C-acyltransferase (dodecanoyl-CoA) (r) (EC 2.3.1.16), encoded by ERR2221408.contigs.RAST.CDS.2859.
- Acetyl-CoA + Tetradecanoyl-CoA (n-C14:0CoA) ⇌ 3-oxopalmitoyl-CoA(4-) + CoA in the cytosol. acetyl-CoA C-acyltransferase (tetradecanoyl-CoA) (r) (EC 2.3.1.16), encoded by ERR2221408.contigs.RAST.CDS.2859.
- Acetyl-CoA + ATP + Bicarbonate → ADP + H+ + Malonyl-CoA + phosphate in the cytosol. Acetyl Coenzyme A Carboxylase (EC 6.4.1.2), encoded by ERR2221408.contigs.RAST.CDS.3502.
- acyl carrier protein + Malonyl-CoA ⇌ CoA + Malonyl-[acyl-carrier protein] in the cytosol. Malonyl Coenzyme A-Acp Transacylase (EC 2.3.1.85), encoded by ERR2221408.contigs.RAST.CDS.2748.
- acyl carrier protein + Acetyl-CoA ⇌ Acetyl-ACP + CoA in the cytosol. Acetyl Coenzyme A Acp Transacylase (EC 2.3.1.38), encoded by ERR2221408.contigs.RAST.CDS.2750 and ERR2221408.contigs.RAST.CDS.2753.
- H2O + gamma-linolenoyl-CoA(4-) → CoA + H+ + gamma-linolenate in the cytosol. Palmitoyl Coenzyme A Hydrolase (EC 3.1.2.2), no gene assigned.

Subsystem: Fatty acid oxidation